Solute transport > channels > VIC superfamily > voltage-gated potassium cation channel (AKT/SKOR/GORK)
Pisum sativum, MapMan bin assignment (PLAZA 5.0)

Identifier: 24.3.2.2
Parent bin: Solute transport > channels > VIC superfamily

Genes assigned to this bin (9):
Psat0s3343g0080, Psat0s3462g0080, Psat1g190480, Psat1g221320, Psat1g221960, Psat2g046200, Psat4g142960, Psat5g025720, Psat6g030040
